EMBL GEMs Jannaschia aquimarina GSW M26, a genome-scale metabolic model of Jannaschia aquimarina GSW M26: subsystems with one or two reactions
The model file names no subsystems; reactions are grouped by the subsystem or pathway that their identifiers have in BiGG, VMH, KEGG or MetaCyc, so a group may be only a fragment of its pathway.

Benzoate degradation
1. 3-oxoadipyl-CoA thiolase, EC 2.3.1.174
   CoA + 3-Oxoadipyl-CoA → Acetyl-CoA + Succinyl-CoA  (cytosol)
   Genes: WP_043918379.1 or WP_043918450.1

Urea cycle and metabolism of amino groups
1. 4-Aminobutyraldehyde:NAD+ oxidoreductase, EC 1.2.1.3
   4-Aminobutanal + H2O + NADP+ → 4-Aminobutanoate + 2 H+ + NADPH  (cytosol)
   Genes: WP_043918547.1

Carbohydrate Metabolism
1. Acetolactate decarboxylase, EC 4.1.1.5
   (S)-2-Acetolactate + H+ → CO2 + R Acetoin  (cytosol)

Propanoate metabolism
1. Acetyl-CoA synthase (propionate), EC 6.2.1.17
   ATP + CoA + Propionate (n-C3:0) → AMP + Propanoyl-CoA + Diphosphate  (cytosol)
   Genes: WP_043919068.1 or WP_043920668.1

Nucleotide Metabolism
1. Adenylate kinase (Inorganic triphosphate), EC 2.7.4.3
   AMP + Inorganic triphosphate ⇌ ADP + Diphosphate  (cytosol)
   Genes: WP_043920322.1
2. CTP synthase  NH3, EC 6.3.4.2
   ATP + Ammonium + UTP → ADP + CTP + 2 H+ + Phosphate  (cytosol)
   Genes: WP_043917426.1

Nucleotides
1. Adenylate kinase (d form)
   DAMP + DATP ⇌ 2 DADP  (cytosol)
   Genes: WP_043920322.1 or WP_043920686.1
2. Sulfate adenylyltransferase, EC 2.7.7.4
   ATP + H+ + Sulfate → Adenosine 5'-phosphosulfate + Diphosphate  (cytosol)
   Genes: WP_043917520.1

Purine metabolism (De novo)
1. Phosphoribosylaminoimidazole carboxylase  ATP dependent
   5-amino-1-(5-phospho-D-ribosyl)imidazole + ATP + CO2 + H2O → 5-amino-1-(5-phospho-D-ribosyl)imidazole-4-carboxylate + ADP + 2 H+ + Phosphate  (cytosol)
   Genes: WP_043917523.1 and WP_043917524.1

Stickland Reaction
1. D-alanine transaminase, EC 2.6.1.21
   2-Oxoglutarate + D-Alanine ⇌ D-Glutamate + Pyruvate  (cytosol)
   Genes: WP_043919756.1

Redox Metabolism
1. Peroxidase (multiple substrates), EC 1.11.1.7
   Hydrogen peroxide + Methanol → Formaldehyde + 2 H2O  (cytosol)
   Genes: WP_043919946.1
2. Aldehyde dehydrogenase  formaldehyde  NAD, EC 1.2.1.46
   Formaldehyde + H2O + NAD+ → Formate + 2 H+ + NADH  (cytosol)
   Genes: WP_043917269.1 or WP_084629847.1

Sulfur metabolism
1. Aminoacetaldehyde oxidation
   Aminoacetaldehyde + H2O + NAD+ → Glycine + 2 H+ + NADH  (cytosol)
   Genes: WP_043918547.1

beta-Alanine metabolism
1. B alanine pyruvate aminotransferase, EC 2.6.1.18
   Beta-Alanine + Pyruvate ⇌ L-Alanine + Malonate semialdehyde  (cytosol)

Glycine, serine and threonine metabolism
1. Betaine-aldehyde dehydrogenase, EC 1.2.1.8
   Betaine aldehyde + H2O + NAD+ → Glycine betaine + 2 H+ + NADH  (cytosol)
   Genes: WP_043917574.1 or WP_043918547.1
2. Glycine-cleavage complex, EC 1.4.4.2
   Glycine + H+ + Lipoylprotein → CO2 + S Aminomethyldihydrolipoylprotein  (cytosol)

Alternate Carbon and Nitrogen source, Amines and Polyamines Metabolism
1. Betaine-aldehyde dehydrogenase, EC 1.2.1.8
   Betaine aldehyde + H2O + NADP+ → Glycine betaine + 2 H+ + NADPH  (cytosol)
   Genes: WP_043917574.1 or WP_043918547.1
2. CHOLINE-SULFATASE-RXN, EC 3.1.6.6
   H2O + Choline sulfate → Choline + H+ + Sulfate  (cytosol)
   Genes: WP_043920105.1

Glycerolipid Synthesis
1. CDAPPA HP, EC 3.6.1.26
   H2O + CDP-Diacylglycerol Hp specific → CMP + 2 H+ + Phosphatidic acid Hp specific  (cytosol)
2. DASYN HP, EC 2.7.7.41
   CTP + H+ + Phosphatidic acid Hp specific ⇌ Diphosphate + CDP-Diacylglycerol Hp specific  (cytosol)
   Genes: WP_043919176.1

UTP/CTP de novo Synthesis
1. DHORD3, EC 1.3.3.1
   (S)-Dihydroorotate + Menaquinone 6 ⇌ Orotate + Menaquinol 6  (cytosol)
   Genes: WP_043918902.1

Phenylacetyl-CoA pathway
1. 1,2-Dihydroxy-1,2-dihydrophenylacetyl-CoA Hydratase/Isomerase/Ketothiolase complex
   CoA + 2 H2O + 1,2-Dihydroxy-1,2-dihydrophenylacetyl-CoA → (3S)-3-Hydroxyadipyl-CoA + Acetyl-CoA + H+ + H2  (cytosol)
   Genes: WP_043917847.1 and WP_043918379.1 and WP_043918387.1

Riboflavin metabolism
1. GTP cyclohydrolase II
   GTP + 3 H2O → Formate + 2 H+ + Diphosphate + 2 5 Diamino 6 hydroxy 4 5 phosphoribosylamino pyrimidine  (cytosol)
   Genes: WP_043918411.1 or WP_052500705.1
2. Diaminohydroxyphosphoribosylaminopyrimidine deaminase
   H+ + H2O + 2 5 Diamino 6 hydroxy 4 5 phosphoribosylamino pyrimidine → 5-Amino-6-(5'-phosphoribosylamino)uracil + Ammonium  (cytosol)
   Genes: WP_043918593.1

Fatty Acid Metabolism
1. PLIPA1E180, EC 3.1.1.32
   H2O + Phosphatidylethanolamine (dioctadecanoyl, n-C18:0) → 2-Acyl-sn-glycero-3-phosphoethanolamine (n-C18:0) + H+ + Octadecanoate (n-C18:0)  (cytosol)
2. FAS200
   3 H+ + Malonyl-CoA + 2 NADPH + Octadecanoate (n-C18:0) → CO2 + CoA + H2O + 2 NADP+ + Arachidic acid  (cytosol)

Fatty acid synthesis
1. Fatty acid biosynthesis (n-C20:0)
   3 H+ + Malonyl-[acyl-carrier protein] + 2 NADPH + Octadecanoyl-ACP (n-C18:0ACP) → Acyl carrier protein + CO2 + H2O + 2 NADP+ + Eicosanoyl-ACP (n-C20:0)  (cytosol)

Methane metabolism
1. Formate dehydrogenase, EC 1.2.1.2
   Formate + NAD+ → CO2 + NADH  (cytosol)
   Genes: WP_043919594.1 and WP_043919711.1

Wood Ljungadhl Pathway
1. Formate Dehydrogenase(Ferredoxin dependent)
   CO2 + H+ + Ferredoxin (reduced form 4:2) → Formate + Ferredoxin (oxidized form 4:2)  (cytosol)
   Genes: WP_043919711.1

Phosphate and sulfur
1. FMN dependent monooxygenase  taurine
   O2 + Taurine + Flavin mononucleotide reduced → FMN + H+ + H2O + Sulfite + Aminoacetaldehyde  (cytosol)

Membrane bioenergetics
1. FMN reductase  NADPH dependent
   FMN + H+ + NADPH → NADP+ + Flavin mononucleotide reduced  (cytosol)

Putative Transporters
1. D-galactarte transport via proton symport, reversible
   D-Galactarate [extracellular space] + H+ [extracellular space] ⇌ D-Galactarate [cytosol] + H+ [cytosol]

One carbon pool by folate
1. Glycine cleavage complex, EC 2.1.2.10
   5,6,7,8-Tetrahydrofolate + S Aminomethyldihydrolipoylprotein → 5,10-Methylenetetrahydrofolate + Ammonium + Dihydrolipolprotein  (cytosol)
   Genes: WP_043920757.1

Glyoxylate Metabolism
1. Glycolate dehydrogenase (NAD), EC 1.1.1.79
   Glyoxylate + H+ + NADH → Glycolate + NAD+  (cytosol)
   Genes: WP_043919838.1 or WP_043919849.1 or WP_043920542.1
2. Glycolate dehydrogenase (NADP), EC 1.1.1.79
   Glyoxylate + H+ + NADPH → Glycolate + NADP+  (cytosol)
   Genes: WP_043919849.1 or WP_043920542.1

Calvin cycle/Pentose phosphate pathway
1. Glyoxalase I; Ni-dependent, EC 4.4.1.5
   (R)-S-Lactoylglutathione ⇌ Reduced glutathione + Methylglyoxal  (cytosol)
   Genes: WP_043919641.1

Purine metabolism
1. Gnnuc, EC 3.2.2.8
   Guanosine + H2O → Guanine + D-Ribose  (cytosol)
   Genes: WP_043918971.1

Glutathione metabolism
1. Glutathione peridoxase, EC 1.11.1.9
   2 Reduced glutathione + Hydrogen peroxide → Oxidized glutathione + 2 H2O  (cytosol)
   Genes: WP_043920469.1
2. 5-Oxoproline amidohydrolase (ATP-hydrolysing) (ir), EC 3.5.2.9
   ATP + 2 H2O + 5-Oxoproline → ADP + L-Glutamate + H+ + Phosphate  (cytosol)
   Genes: WP_084629908.1

Terpenoid backbone biosynthesis
1. Hydroxymethylglutaryl-CoA lyase, EC 4.1.3.4
   Hydroxymethylglutaryl CoA → Acetoacetate + Acetyl-CoA  (cytosol)
   Genes: WP_043919909.1

Channel-type facilitator
1. Potassium transport out via proton antiport
   Potassium [cytosol] + H+ [extracellular space] → H+ [cytosol] + Potassium [extracellular space]
   Genes: WP_043918540.1 or WP_043918542.1 or WP_043918543.1 or WP_043918544.1 or WP_043918545.1 or WP_043918605.1

Starch and sucrose metabolism
1. Alpha glucosidase, EC 3.2.1.20
   H2O + Maltose → 2 D-Glucose  (cytosol)
   Genes: WP_043916915.1

Inositol phosphate metabolism
1. Myo Inositol 1 phosphate synthase, EC 5.5.1.4
   D-Glucose 6-phosphate → 1D-myo-Inositol 1-phosphate  (cytosol)
   Genes: WP_043918189.1 or WP_043918824.1

1 2 Propanediol Catabolism
1. Methylmalonate-semialdehyde dehydrogenase (propanol), EC 1.2.1.87
   CoA + NAD+ + Propanal ⇌ H+ + NADH + Propanoyl-CoA  (cytosol)
   Genes: WP_043919035.1

Inositol Metabolism
1. Methylmalonate-semialdehyde dehydrogenase (malonic semialdehyde), EC 1.2.1.27
   CoA + Malonate semialdehyde + NAD+ → Acetyl-CoA + CO2 + NADH  (cytosol)
   Genes: WP_043919035.1

Sugar Metabolism
1. MOTS
   Maltoheptaose → Maltooligosyltrehalose  (cytosol)
   Genes: WP_043917616.1
2. MOTH
   H2O + Maltooligosyltrehalose → Maltopentaose + Trehalose  (cytosol)
   Genes: WP_043917618.1

Energy Metabolism
1. NADH dehydrogenase
   3 H+ [cytosol] + NADH [cytosol] + Ubiquinone [cytosol] → NAD+ [cytosol] + 2 H+ [extracellular space] + Ubiquinol [cytosol]
   Genes: WP_043919761.1

Other
1. Ammomnium proton dissociation
   H+ + Ammonia ⇌ Ammonium  (cytosol)
   Genes: none (spontaneous)

Biomass and maintenance functions
1. Nucleoside-triphosphatase (ATP), EC 3.6.4.9
   ATP + H2O → ADP + H+ + Phosphate  (cytosol)
   Genes: WP_043919580.1 or WP_043920156.1
2. ATP maintenance requirement, EC 3.6.1.15, 3.6.1.3, 3.6.1.5
   ATP + H2O → ADP + H+ + Phosphate  (cytosol)
   Genes: none (spontaneous)

Gluconeogenesis
1. Pyruvate dehydrogenase (lipoamide), EC 1.2.4.1
   H+ + Pyruvate + Lipoamide → CO2 + S-Acetyldihydrolipoamide  (cytosol)
   Genes: WP_043917502.1 or WP_043920280.1
2. Pyruvate dehydrogenase (dihydrolipoamide) reversible, EC 2.3.1.12
   CoA + S-Acetyldihydrolipoamide ⇌ Acetyl-CoA + Dihydrolipoamide  (cytosol)

Phenylalanine metabolism
1. Phenylacetyl-CoA oxygenase/reductase
   H2 + O2 + Phenylacetyl-CoA → 1,2-Dihydroxy-1,2-dihydrophenylacetyl-CoA  (cytosol)
   Genes: WP_043918381.1 and WP_043918382.1 and WP_043918383.1 and WP_043918384.1 and WP_043918385.1

Respiration
1. Polyphosphate kinase
   ATP + Diphosphate → ADP + Inorganic triphosphate  (cytosol)
   Genes: WP_043916959.1 or WP_043918999.1
2. Polyphosphate kinase
   ATP + Phosphate → ADP + Diphosphate  (cytosol)
   Genes: WP_043918999.1

Vitamin B6 metabolism
1. Pyridoxine oxidase, EC 1.4.3.5
   O2 + Pyridoxine → Hydrogen peroxide + Pyridoxal  (cytosol)
   Genes: WP_043919266.1 or WP_052500768.1

Pyridoxine Metabolism
1. Pyridoxal oxidase, EC 1.4.3.5
   2 Hydrogen peroxide + Pyridoxamine → 2 H2O + Ammonium + 0.5 O2 + Pyridoxal  (cytosol)
   Genes: WP_043919266.1

Pentose and glucuronate interconversions
1. RBK Dr, EC 2.7.1.16, 2.7.1.47
   ATP + D-Ribulose → ADP + H+ + D-Ribulose 5-phosphate  (cytosol)
   Genes: WP_043920015.1

Secondary transporters
1. D sorbitol transport in via proton symport
   H+ [extracellular space] + D-Sorbitol [extracellular space] → H+ [cytosol] + D-Sorbitol [cytosol]

Alanine, aspartate and glutamate metabolism
1. Serine-pyruvate aminotransferase, EC 2.6.1.51
   Pyruvate + L-Serine ⇌ L-Alanine + Hydroxypyruvate  (cytosol)
   Genes: WP_043918197.1

Oxidoreduction of electron transfer metabolites
1. Succinyl-coA reductase (NADPH), EC 1.2.1.76
   H+ + NADPH + Succinyl-CoA ⇌ CoA + NADP+ + Succinic semialdehyde  (cytosol)
   Genes: WP_043920590.1

SUCC transport
1. Succinate transport via ABC system
   ATP [cytosol] + H2O [cytosol] + Succinate [extracellular space] → ADP [cytosol] + H+ [cytosol] + Phosphate [cytosol] + Succinate [cytosol]
   Genes: WP_043918198.1

Cofactor and Prosthetic Group Metabolism
1. Hydrogen peroxide reductase (thioredoxin), EC 1.11.1.16
   Hydrogen peroxide + Reduced thioredoxin → 2 H2O + Oxidized thioredoxin  (cytosol)
   Genes: (WP_043917764.1 and WP_043918330.1) or (WP_043917764.1 and WP_043919658.1)

ATP-driven transport
1. L-threonine transport via ABC system
   ATP [cytosol] + H2O [cytosol] + L-Threonine [extracellular space] → ADP [cytosol] + H+ [cytosol] + Phosphate [cytosol] + L-Threonine [cytosol]
   Genes: WP_043918391.1 and WP_043918810.1 and WP_043919730.1 and WP_043919736.1 and WP_043919738.1

Pyrimidine metabolism
1. Thymidylate synthase (FAD dependent), EC 2.1.1.148
   DUMP + H+ + 5,10-Methylenetetrahydrofolate + NADPH → DTMP + NADP+ + 5,6,7,8-Tetrahydrofolate  (cytosol)
   Genes: WP_043919645.1

Tryptophan metabolism
1. Tryptophan transaminase, EC 2.6.1.27
   2-Oxoglutarate + L-Tryptophan ⇌ L-Glutamate + Indolepyruvate  (cytosol)
   Genes: WP_043917909.1 or WP_043919085.1 or WP_043920113.1

UREA CYCLE
1. Urease, EC 3.5.1.5
   2 H+ + H2O + Urea → CO2 + 2 Ammonium  (cytosol)
   Genes: WP_043918912.1 and WP_043918917.1 and WP_043918919.1

Transport, ABC system
1. Urea transport via ABC system (periplasm)
   ATP [cytosol] + H2O [cytosol] + Urea [periplasm] → ADP [cytosol] + H+ [cytosol] + Phosphate [cytosol] + Urea [cytosol]
   Genes: WP_043917487.1 and WP_043917490.1 and WP_043917491.1 and WP_043917492.1 and WP_043917830.1